One subsystem of EMBL GEMs Paenibacillus naphthalenovorans 32O Y, a genome-scale metabolic model of Paenibacillus naphthalenovorans 32O Y: 3 reactions and 7 genes.
The model file names no subsystems; reactions are grouped by the subsystem or pathway that their identifiers have in BiGG, VMH, KEGG or MetaCyc, so a group may be only a fragment of its pathway.

reaction | equation | compartment | EC | gene rule | PMID
B-ketoacyl synthetase (octadecanoate) | Acetyl-CoA + 23 H+ + 8 Malonyl-CoA + 16 Nicotinamide adenine dinucleotide phosphate - reduced → 8 CO2 + 9 Coenzyme A + 7 H2O + 16 Nicotinamide adenine dinucleotide phosphate + Octadecanoate (n-C18:0) | cytosol | 2.3.1.41 | (WP_062407911.1 and WP_062408972.1) or (WP_054818954.1 and WP_062407910.1 and WP_062407911.1 and WP_062409302.1 and WP_062410156.1 and WP_062410893.1) | -
B-ketoacyl synthetase (n-C18:1) | Acetyl-CoA + 22 H+ + 8 Malonyl-CoA + 15 Nicotinamide adenine dinucleotide phosphate - reduced → 8 CO2 + 9 Coenzyme A + 7 H2O + 15 Nicotinamide adenine dinucleotide phosphate + Octadecenoate (n-C18:1) | cytosol | - | (WP_062407911.1 and WP_062408972.1) or (WP_054818954.1 and WP_062407910.1 and WP_062407911.1 and WP_062409302.1 and WP_062410156.1 and WP_062410893.1) | -
B-ketoacyl synthetase (n-C16:1) | Acetyl-CoA + 19 H+ + 7 Malonyl-CoA + 13 Nicotinamide adenine dinucleotide phosphate - reduced → 7 CO2 + 8 Coenzyme A + 6 H2O + Hexadecenoate (n-C16:1) + 13 Nicotinamide adenine dinucleotide phosphate | cytosol | - | (WP_062407911.1 and WP_062408972.1) or (WP_054818954.1 and WP_062407910.1 and WP_062407911.1 and WP_062409302.1 and WP_062410156.1 and WP_062410893.1) | -

Genes: WP_062407911.1, WP_062408972.1, WP_054818954.1, WP_062407910.1, WP_062409302.1, WP_062410156.1, WP_062410893.1

Subsystem: Fatty acid synthesis